Pathway: C5-Branched dibasic acid metabolism - Paraburkholderia hospita
KEGG pathway phs00660
Organism: Paraburkholderia hospita (Prokaryotes > Bacteria > Betaproteobacteria > Paraburkholderia)
The steps and any description are KEGG's general ones. This genome's genes are matched to them by orthology.
Class: Metabolism > Carbohydrate metabolism

## Isoleucine biosynthesis, pyruvate => 2-oxobutanoate (module M00535, partly present)
(1) Pyruvate => (R)-2-Methylmalate. Reaction R07399. No gene is listed for this step.
(2) (R)-2-Methylmalate <=> 2-Methylmaleate. (R)-2-Methylmalate <=> 2-Methylmaleate + H2O (R03896, EC 4.2.1.35). Catalysed by 3-isopropylmalate/(R)-2-methylmalate dehydratase large subunit: C2L64_43960, leuC (C2L64_20980), C2L64_21075, leuC (C2L64_31915), leuC (C2L64_40845); 3-isopropylmalate/(R)-2-methylmalate dehydratase small subunit: leuD (C2L64_20985), C2L64_21080, leuD (C2L64_31905), leuD (C2L64_40850).
(3) 2-Methylmaleate <=> D-erythro-3-Methylmalate. 2-Methylmaleate + H2O <=> D-erythro-3-Methylmalate (R03898, EC 4.2.1.35). Catalysed by 3-isopropylmalate/(R)-2-methylmalate dehydratase large subunit: C2L64_43960, leuC, C2L64_21075; 3-isopropylmalate/(R)-2-methylmalate dehydratase small subunit: leuD, C2L64_21080.
(4) D-erythro-3-Methylmalate <=> 2-Oxobutanoate. 2-Oxobutanoate + CO2 + NADH + H+ <=> D-erythro-3-Methylmalate + NAD+ (R00994, EC 1.1.1.85). Catalysed by 3-isopropylmalate dehydrogenase: leuB (C2L64_20990), leuB (C2L64_31900).

## Further reactions
  Pyruvate => Parapyruvate. Parapyruvate <=> 2 Pyruvate (R00008, EC 4.1.3.17). Catalysed by 4-hydroxy-4-methyl-2-oxoglutarate aldolase: ligK (C2L64_29355), C2L64_20860.
  Pyruvate => (S)-2-Acetolactate. (S)-2-Acetolactate + CO2 <=> 2 Pyruvate (R00226, EC 2.2.1.6). Catalysed by acetolactate synthase I/II/III large subunit: ilvB (C2L64_34015), C2L64_17860, ilvB (C2L64_11525), C2L64_32600, C2L64_11785, C2L64_33555; acetolactate synthase I/III small subunit: C2L64_11520.
  Propanoyl-CoA + Glyoxylate <=> L-erythro-3-Methylmalyl-CoA (R00934, EC 4.1.3.24). Catalysed by malyl-CoA/(S)-citramalyl-CoA lyase: C2L64_21705.
  cis-Aconitate => Itaconate. cis-Aconitate <=> Itaconate + CO2 (R02243, EC 4.1.1.6). Catalysed by aconitate decarboxylase: C2L64_29605.
  Itaconate <=> Itaconyl-CoA. ATP + Itaconate + CoA <=> ADP + Orthophosphate + Itaconyl-CoA (R02404, EC 6.2.1.5). Catalysed by succinyl-CoA synthetase alpha subunit: C2L64_28315, C2L64_02465; succinyl-CoA synthetase beta subunit: C2L64_28310, C2L64_02460.
  Itaconyl-CoA <=> Itaconate. Succinyl-CoA + Itaconate <=> Succinate + Itaconyl-CoA (R02407, EC 2.8.3.-). Catalysed by itaconate CoA-transferase: C2L64_38445, C2L64_40695.
  (3S)-Citramalyl-CoA <=> Pyruvate. (3S)-Citramalyl-CoA <=> Acetyl-CoA + Pyruvate (R00237, EC 4.1.3.25). Catalysed by malyl-CoA/(S)-citramalyl-CoA lyase: C2L64_21705.
  (S)-2-Methylmalate <=> (3S)-Citramalyl-CoA. Succinyl-CoA + (S)-2-Methylmalate <=> Succinate + (3S)-Citramalyl-CoA (R03154, EC 2.8.3.22). Catalysed by itaconate CoA-transferase: C2L64_38445, C2L64_40695.

## Compounds on the reference map, across all species
Pyruvate; Acetyl-CoA; L-Glutamate; 2-Oxoglutarate; Acetate; Glyoxylate; Propanoyl-CoA; 2-Oxobutanoate; cis-Aconitate; Itaconate; Itaconyl-CoA; 4-Methylene-L-glutamate; (R)-Acetoin; (3S)-Citramalyl-CoA; 4-Methylene-L-glutamine; Mesaconate; 2-Methylmaleate; trans-Aconitate; (R)-2-Methylmalate; (S)-2-Methylmalate; 2-Hydroxyglutarate; Propanoyl phosphate; L-threo-3-Methylaspartate; (S)-2-Acetolactate; L-erythro-3-Methylmalyl-CoA; 2-Methylfumaryl-CoA; L-threo-3-Methylmalate; Methyloxaloacetate; D-threo-3-Methylmalate; D-erythro-3-Methylmalate; Parapyruvate; 4-Hydroxy-4-methylglutamate; 4-Methylene-2-oxoglutarate; 4-Methyl-L-glutamate; 2-Hydroxyparaconate

## Related pathways
  Glycolysis / Gluconeogenesis; Citrate cycle (TCA cycle); Alanine, aspartate and glutamate metabolism; Valine, leucine and isoleucine biosynthesis; Pyruvate metabolism; Propanoate metabolism; Nicotinate and nicotinamide metabolism
